2-deoxy-D-ribose 1-phosphate degradation in Cytobacillus praedii

Class: Carbohydrate degradation. Proteins placed by automatic annotation (unreviewed entries).

Sub-pathway: D-glyceraldehyde 3-phosphate and acetaldehyde from 2-deoxy-alpha-D-ribose 1-phosphate
Step 2 of 2: deoxyribose-phosphate aldolase (EC 4.1.2.4). Genes: deoC (E0Y62_10710, A0A4R1B0D6)
  2-deoxy-D-ribose 5-phosphate = D-glyceraldehyde 3-phosphate + acetaldehyde [RHEA:12821]
